A KEGG organism pathway
Organism: Pseudoalteromonas spongiae (Prokaryotes > Bacteria > other Gammaproteobacteria > Pseudoalteromonas)
Genes are placed on KEGG's reference pathway by orthology. The organism may not use every step.

## Reactions
UDP-alpha-D-galactose <=> UDP-glucose. UDP-glucose <=> UDP-alpha-D-galactose (R00291, EC 5.1.3.2). Catalysed by UDP-glucose 4-epimerase: galE (PSPO_a0451), galE (PSPO_b0093).
D-Galactonate => 2-Dehydro-3-deoxy-D-galactonate. D-Galactonate <=> 2-Dehydro-3-deoxy-D-galactonate + H2O (R03033, EC 4.2.1.6). Catalysed by galactonate dehydratase: PSPO_a2645.
D-Tagatose 6-phosphate <=> D-Tagatose 1,6-bisphosphate. D-Tagatose 6-phosphate + ATP <=> D-Tagatose 1,6-bisphosphate + ADP (R03236, EC 2.7.1.11). Catalysed by 6-phosphofructokinase 1: pfkA (PSPO_a1503).
D-Tagatose 6-phosphate <=> D-Tagatose 1,6-bisphosphate. CTP + D-Tagatose 6-phosphate <=> CDP + D-Tagatose 1,6-bisphosphate (R03237, EC 2.7.1.11). Catalysed by 6-phosphofructokinase 1: pfkA.
D-Tagatose 6-phosphate <=> D-Tagatose 1,6-bisphosphate. UTP + D-Tagatose 6-phosphate <=> UDP + D-Tagatose 1,6-bisphosphate (R03238, EC 2.7.1.11). Catalysed by 6-phosphofructokinase 1: pfkA.
D-Tagatose 6-phosphate <=> D-Tagatose 1,6-bisphosphate. ITP + D-Tagatose 6-phosphate <=> IDP + D-Tagatose 1,6-bisphosphate (R03239, EC 2.7.1.11). Catalysed by 6-phosphofructokinase 1: pfkA.
alpha-D-Glucose <=> alpha-D-Glucose 6-phosphate. ATP + alpha-D-Glucose <=> ADP + alpha-D-Glucose 6-phosphate (R01786, EC 2.7.1.2). Catalysed by glucokinase: glk (PSPO_a1450); glucokinase: glk (PSPO_b1315).
Sucrose => D-Glucose + D-Fructose. Sucrose + H2O <=> D-Fructose + D-Glucose (R00801, EC 3.2.1.20). Catalysed by alpha-glucosidase: malZ (PSPO_a1439), malZ (PSPO_a3135).
D-Glucose 1-phosphate <=> UDP-glucose. UTP + D-Glucose 1-phosphate <=> Diphosphate + UDP-glucose (R00289, EC 2.7.7.9). Catalysed by UTP--glucose-1-phosphate uridylyltransferase: galU (PSPO_a0452), galU (PSPO_a0861), galU (PSPO_a2028).
D-Glucose 1-phosphate <=> alpha-D-Glucose 6-phosphate (R00959, EC 5.4.2.2). Catalysed by phosphoglucomutase: pgm (PSPO_a1575).

Name of this pathway: Galactose metabolism - Pseudoalteromonas spongiae
KEGG pathway pspo00052
Class: Metabolism > Carbohydrate metabolism
